Organism: Canis lupus familiaris
Source: Rat Genome Database Pathway Ontology annotations
Evidence codes: ISO sequence orthology

Genes annotated directly (8):
- POR (cytochrome p450 oxidoreductase): ISO PMID:18821018
- FDX1 (ferredoxin 1): ISO PMID:18821018
- STAR (steroidogenic acute regulatory protein): ISO PMID:18821018
- CYP11A1 (cytochrome P450 family 11 subfamily A member 1): ISO from SMPDB; ISO PMID:18821018
- HSD3B2 (hydroxy-delta-5-steroid dehydrogenase, 3 beta- and steroid delta-isomerase 2): ISO from SMPDB; ISO PMID:15583024
- CYP19A1 (cytochrome P450 family 19 subfamily A member 1): ISO PMID:15583024
- CYP17A1 (cytochrome P450 family 17 subfamily A member 1): ISO from SMPDB; ISO PMID:18821018
- FDXR (ferredoxin reductase): ISO PMID:18821018

Genes annotated directly: ISO from SMPDB (5):
- AKR1D1 (aldo-keto reductase family 1 member D1)
- CYP21A2 (cytochrome P450c21)
- HSD11B2 (hydroxysteroid 11-beta dehydrogenase 2)
- HSD11B1 (hydroxysteroid 11-beta dehydrogenase 1)
- CYP11B1 (cytochrome P450 family 11 subfamily B member 1)

Further genes annotated to more specific terms (7):
- STS (steroid sulfatase)
- HSD17B1 (hydroxysteroid 17-beta dehydrogenase 1)
- SRD5A2 (steroid 5 alpha-reductase 2)
- SULT1E1 (sulfotransferase family 1E member 1)
- SRD5A1 (steroid 5 alpha-reductase 1)
- HSD17B3 (hydroxysteroid 17-beta dehydrogenase 3)
- HSD17B2 (hydroxysteroid 17-beta dehydrogenase 2)

Pathway: steroid hormone biosynthetic pathway
Those metabolic reactions involved in the synthesis of steroid hormones. All steroid hormones are derived from cholesterol. Steroid hormone metabolism is extremely complex and its molecular details are incompletely understood. De novo steroid biosynthesis is confined to very few tissues, primarily the adrenals, the gonads and the placenta.
Identifier: PW:0000040
Parent terms: is a steroid biosynthetic pathway; is a steroid hormone metabolic pathway
Child terms with annotated genes: C21-steroid hormone biosynthetic pathway (9); C19-steroid hormone biosynthetic pathway (12); C18-steroid hormone biosynthetic pathway (13)
